Styrene degradation - Dokdonella aquatica MW10
KEGG pathway daqt00643
Organism: Dokdonella aquatica MW10 (Prokaryotes > Bacteria > other Gammaproteobacteria > Lysobacterales)
The steps and any description are KEGG's general ones. This genome's genes are matched to them by orthology.
Only part of this genome's gene assignments is listed here.
Class: Metabolism > Xenobiotics biodegradation and metabolism

Reactions:
4-Maleylacetoacetate <=> 4-Fumarylacetoacetate (R03181, EC 5.2.1.2). Catalysed by maleylacetoacetate isomerase: maiA (ACQQ2N_10015).
